Folate Metabolism in Hoyosella subflava DQS3 9A1
Subsystem of EMBL GEMs Hoyosella subflava DQS3 9A1, a genome-scale metabolic model of Hoyosella subflava DQS3 9A1. It holds 15 reactions and 15 genes.
The model file names no subsystems; reactions are grouped by the subsystem or pathway that their identifiers have in BiGG, VMH, KEGG or MetaCyc, so a group may be only a fragment of its pathway.

reaction | equation | compartment | EC | gene rule | PMID
Folate reductase | NADPH + Folate -> 7,8-Dihydrofolate + NADP+ | cytosol | 1.5.1.3 | WP_041451183.1 | -
Glycolaldehyde dehydrogenase | Glycolaldehyde + H2O + NAD+ -> Glycolate + 2 H+ + NADH | cytosol | 1.2.1.21 | WP_013805794.1 or WP_013807803.1 | -
2-amino-4-hydroxy-6-hydroxymethyldihydropteridine diphosphokinase | ATP + 2 Amino 4 hydroxy 6 hydroxymethyl 7 8 dihydropteridine -> AMP + H+ + 2 Amino 4 hydroxy 6 hydroxymethyl 7 8 dihydropteridine diphosphate | cytosol | - | WP_041450777.1 | -
Dihydropteroate synthase | 4-Aminobenzoate + 2 Amino 4 hydroxy 6 hydroxymethyl 7 8 dihydropteridine diphosphate -> Dihydropteroate + Diphosphate | cytosol | 2.5.1.15 | WP_013805124.1 or WP_041451150.1 | -
Aminomethyltransferase | 5-Formyltetrahydrofolate + H+ -> H2O + 5,10-Methenyltetrahydrofolate | cytosol | 2.1.2.10 | WP_013805769.1 or WP_013808345.1 or WP_041450905.1 | -
Methenyltetrahydrofolate cyclohydrolase | H2O + 5,10-Methenyltetrahydrofolate <-> 10-Formyltetrahydrofolate + H+ | cytosol | 3.5.4.9 | WP_041452240.1 | -
Formyltetrahydrofolate deformylase | 10-Formyltetrahydrofolate + H2O -> Formate + H+ + 5,6,7,8-Tetrahydrofolate | cytosol | 3.5.1.10 | WP_013805805.1 or WP_041450820.1 | -
Glycine Cleavage System | Glycine + NAD+ + 5,6,7,8-Tetrahydrofolate -> CO2 + 5,10-Methylenetetrahydrofolate + NADH + Ammonium | cytosol | 2.1.2.10 | WP_013807934.1 | -
Methylenetetrahydrofolate dehydrogenase (NADP) | 5,10-Methylenetetrahydrofolate + NADP+ <-> 5,10-Methenyltetrahydrofolate + NADPH | cytosol | 1.5.1.5 | WP_041452240.1 | -
Tetrahydrofolate aminomethyltransferase | H2O + 5,10-Methenyltetrahydrofolate -> 5-Formyltetrahydrofolate + H+ | cytosol | 2.1.2.10 | - | -
5 formethyltetrahydrofolate cyclo ligase | 5-Formyltetrahydrofolate + ATP -> ADP + 5,10-Methenyltetrahydrofolate + Phosphate | cytosol | 6.3.3.2 | WP_013808345.1 | -
Methylenetetrahydrofolate dehydrogenase  NAD | 5,10-Methylenetetrahydrofolate + NAD+ -> 5,10-Methenyltetrahydrofolate + NADH | cytosol | 1.5.1.15 | WP_013805537.1 or WP_041452240.1 | -
5,10-methylenetetrahydrofolate reductase (NADH) | 2 H+ + 5,10-Methylenetetrahydrofolate + NADH -> 5-Methyltetrahydrofolate + NAD+ | cytosol | 1.5.1.20 | WP_049793673.1 | -
5,10-methylenetetrahydrofolate reductase (NADH) | H+ + 5,10-Methylenetetrahydrofolate + NADH -> 5-Methyltetrahydrofolate + NAD+ | cytosol | 1.5.1.20 | WP_049793673.1 | -
5 10 methylenetetrahydrofolatereductase  NADPH | 2 H+ + 5,10-Methylenetetrahydrofolate + NADPH -> 5-Methyltetrahydrofolate + NADP+ | cytosol | 1.5.1.20 | WP_049793673.1 | -

Genes: WP_013805124.1, WP_041451150.1, WP_041451183.1, WP_013805769.1, WP_013808345.1, WP_041450905.1, WP_013805805.1, WP_041450820.1, WP_013805794.1, WP_013807803.1, WP_013807934.1, WP_041450777.1, WP_041452240.1, WP_013805537.1, WP_049793673.1